Organism: Olea europaea
Source: MapMan bin assignment (PLAZA 5.0)

Handover factor (2):
Oeu042920.1, Oeu062605.1

Stromal sorting factor (2):
Oeu006863.1, Oeu048547.1

SRP43-SRP54 transit complex (2):
Oeu017685.1, Oeu019189.1

Receptor (1):
Oeu014688.2

Insertase (3):
Oeu054161.1, Oeu034493.4, Oeu028578.1

MapMan bin: Protein translocation > chloroplast > thylakoid membrane SRP insertion system
Identifier: 23.1.7
Parent bin: Protein translocation > chloroplast
Child terms with annotated genes: Protein translocation > chloroplast > thylakoid membrane SRP insertion system > TIC-to-SRP handover factor (LTD) (2); Protein translocation > chloroplast > thylakoid membrane SRP insertion system > stromal sorting factor (STIC2) (2); Protein translocation > chloroplast > thylakoid membrane SRP insertion system > SRP43-SRP54 transit complex (2); Protein translocation > chloroplast > thylakoid membrane SRP insertion system > SRP receptor protein (cpFtsY) (1); Protein translocation > chloroplast > thylakoid membrane SRP insertion system > membrane insertase (ALB3/ALB4) (3)
